Organism: Trochodendron aralioides
Source: MapMan bin assignment (PLAZA 5.0)

Genes assigned to this bin (8):
TAR626G1291, TAR628G0927, TAR625G0059, TAR628G0070, TAR625G0997, TAR381G0833, TAR383G0438, TAR376G1122

MapMan bin: RNA biosynthesis > transcriptional regulation > C2C2 transcription factor superfamily > GATA trancription factor families > transcription factor (C-GATA)
Identifier: 15.5.1.3.2
Parent bin: RNA biosynthesis > transcriptional regulation > C2C2 transcription factor superfamily > GATA trancription factor families
